Organism: Butyricimonas faecalis. Proteins placed by automatic annotation (unreviewed entries).

Sub-pathway: alpha-ribazole from 5,6-dimethylbenzimidazole
Step 1 of 2: nicotinate-nucleotide--dimethylbenzimidazole phosphoribosyltransferase (EC 2.4.2.21). Genes: cobT (D8S85_10805, A0A3S9VTU2)
  5,6-dimethylbenzimidazole + nicotinate beta-D-ribonucleotide = alpha-ribazole 5'-phosphate + nicotinate + H(+) [RHEA:11196]

Pathway: alpha-ribazole biosynthesis (nucleoside biosynthesis) in Butyricimonas faecalis.
